A KEGG organism pathway
Organism: Paramagnetospirillum magneticum (Prokaryotes > Bacteria > Alphaproteobacteria > Paramagnetospirillum)
Projected from a reference pathway through KEGG orthologs, so not all of it need apply to this organism.

Reaction sequence 1
Step 1: Acetyl-CoA <=> Acetyl phosphate. Acetyl-CoA + Orthophosphate <=> CoA + Acetyl phosphate (R00230, EC 2.3.1.8). Catalysed by phosphate acetyltransferase: amb2556.
Step 2: Acetyl phosphate <=> Acetate. ATP + Acetate <=> ADP + Acetyl phosphate (R00315, EC 2.7.2.1). Catalysed by acetate kinase: amb2554.

Further reactions
- L-Glutamate => 2-Oxoglutarate. L-Glutamate + NAD+ + H2O <=> 2-Oxoglutarate + Ammonia + NADH + H+ (R00243, EC 1.4.1.2). Catalysed by glutamate dehydrogenase: amb0031.
- L-Alanine <=> Pyruvate. L-Alanine + NAD+ + H2O <=> Pyruvate + Ammonia + NADH + H+ (R00396, EC 1.4.1.1). Catalysed by alanine dehydrogenase: amb4487.

Name of this pathway: Taurine and hypotaurine metabolism - Paramagnetospirillum magneticum
KEGG pathway mag00430
Class: Metabolism > Metabolism of other amino acids

Modules complete in this genome
- Phosphate acetyltransferase-acetate kinase pathway, acetyl-CoA => acetate (M00579)
